Vesicle trafficking > ER export trafficking > Coat protein II (COPII) coatomer machinery > coat protein recruiting > small GTPase (Sar1)
Actinidia chinensis, MapMan bin assignment (PLAZA 5.0)

Identifier: 22.1.1.2.1
Parent bin: Vesicle trafficking > ER export trafficking > Coat protein II (COPII) coatomer machinery > coat protein recruiting

Genes assigned to this bin (6):
- Actinidia16854
- Actinidia13367
- Actinidia21004
- Actinidia35527
- Actinidia21515
- Actinidia02268
